Aminobenzoate degradation - Homoserinibacter sp. YIM 151385
KEGG pathway hom00627
Organism: Homoserinibacter sp. YIM 151385 (Prokaryotes > Bacteria > Actinomycetota > Homoserinibacter)
The steps and any description are KEGG's general ones. This genome's genes are matched to them by orthology.
Only part of this genome's gene assignments is listed here.
Class: Metabolism > Xenobiotics biodegradation and metabolism

[Reactions]
  Benzoyl phosphate => Benzoate. Benzoyl phosphate + H2O <=> Benzoate + Orthophosphate (R01421, EC 3.6.1.7). Catalysed by acylphosphatase: OF852_01980.
